L-lysine biosynthesis III in Pylaiella littoralis
Subsystem of 16bestgem Pylaiella littoralis, a genome-scale metabolic model of Pylaiella littoralis. It holds 6 reactions and 12 genes.

1. L-Aspartate-4-semialdehyde:NADP+ oxidoreductase (phosphorylating)
   L-aspartate 4-semialdehyde + phosphate + NADP+ <=> L-aspartyl-4-phosphate + NADPH + H+  (cytosol)
   Genes: P_littoralis_Contig624_30_2

2. ATP:L-aspartate 4-phosphotransferase
   L-aspartate + ATP => L-aspartyl-4-phosphate + ADP  (cytosol)
   Genes: (P_littoralis_Contig201_80_3) or (P_littoralis_Contig376_36_3) or (P_littoralis_Contig21_51_1 and P_littoralis_Contig90_93_1)

3. meso-2,6-Diaminoheptanedioate carboxy-lyase
   meso-diaminopimelate + H+ => L-lysine + CO2  (cytosol)
   Genes: (P_littoralis_Contig771_23_2) or (P_littoralis_Contig22_9_2)

4. L-Aspartate-4-semialdehyde hydro-lyase (adding pyruvate and
   pyruvate + L-aspartate 4-semialdehyde => (2S,4S)-4-hydroxy-2,3,4,5-tetrahydrodipicolinate + H2O + H+  (cytosol)
   Genes: (P_littoralis_Contig353_9_2) or (P_littoralis_Contig44_30_2) or (P_littoralis_Contig526_67_1)

5. RXN-14014
   (2S,4S)-4-hydroxy-2,3,4,5-tetrahydrodipicolinate + NAD(P)H + H+ => (S)-2,3,4,5-tetrahydrodipicolinate + NAD(P)+ + H2O  (cytosol)
   Genes: (P_littoralis_Contig26_21_2) or (P_littoralis_Contig1631_4_1)

6. rxn03012
   H+ + (S)-2,3,4,5-tetrahydrodipicolinate + H2O <=> L-α-amino-ε-keto-pimelate  (cytosol)